Organism: Citrus x clementina. Proteins placed by automatic annotation (unreviewed entries).

Sub-pathway: L-phenylalanine from L-arogenate
Step 1 of 1: arogenate dehydratase (EC 4.2.1.91). Genes: CICLE_v10006954mg (V4S3Y7), CICLE_v10028359mg (V4SAS5), CICLE_v10015580mg (V4TK47)
  L-arogenate + H(+) = L-phenylalanine + CO2 + H2O [RHEA:12536]

Sub-pathway: phenylpyruvate from prephenate
Step 1 of 1: prephenate dehydratase (EC 4.2.1.51); arogenate dehydratase (EC 4.2.1.91). Genes: CICLE_v10028573mg (V4SBK6), CICLE_v10015131mg (V4UAE0)
  prephenate + H(+) = 3-phenylpyruvate + CO2 + H2O [RHEA:21648]
  L-arogenate + H(+) = L-phenylalanine + CO2 + H2O [RHEA:12536]

Pathway: L-phenylalanine biosynthesis (amino-acid biosynthesis) in Citrus x clementina.
